Lysine biosynthesis - Methanobacterium lacus
KEGG pathway mel00300
Organism: Methanobacterium lacus (Prokaryotes > Archaea > Methanobacteriota > Methanobacterium)
Derived from the reference map by orthology, which does not show that the pathway is active here.
Class: Metabolism > Amino acid metabolism

Lysine biosynthesis, DAP aminotransferase pathway, aspartate => lysine (module M00527, complete in this genome):
(1) L-Aspartate => 4-Phospho-L-aspartate. ATP + L-Aspartate <=> ADP + 4-Phospho-L-aspartate (R00480, EC 2.7.2.4). Catalysed by aspartate kinase: Metbo_1907.
(2) 4-Phospho-L-aspartate => L-Aspartate 4-semialdehyde. L-Aspartate 4-semialdehyde + Orthophosphate + NADP+ <=> 4-Phospho-L-aspartate + NADPH + H+ (R02291, EC 1.2.1.11). Catalysed by aspartate-semialdehyde dehydrogenase: Metbo_1904.
(3) L-Aspartate 4-semialdehyde => (2S,4S)-4-Hydroxy-2,3,4,5-tetrahydrodipicolinate. L-Aspartate 4-semialdehyde + Pyruvate <=> (2S,4S)-4-Hydroxy-2,3,4,5-tetrahydrodipicolinate + H2O (R10147, EC 4.3.3.7). Catalysed by 4-hydroxy-tetrahydrodipicolinate synthase: Metbo_1906.
(4) (2S,4S)-4-Hydroxy-2,3,4,5-tetrahydrodipicolinate => 2,3,4,5-Tetrahydrodipicolinate. 2,3,4,5-Tetrahydrodipicolinate + NAD+ + H2O <=> (2S,4S)-4-Hydroxy-2,3,4,5-tetrahydrodipicolinate + NADH + H+ (R04198, EC 1.17.1.8). Catalysed by 4-hydroxy-tetrahydrodipicolinate reductase: Metbo_1905. Alternatively: 2,3,4,5-Tetrahydrodipicolinate + NADP+ + H2O <=> (2S,4S)-4-Hydroxy-2,3,4,5-tetrahydrodipicolinate + NADPH + H+ (R04199, EC 1.17.1.8). Catalysed by 4-hydroxy-tetrahydrodipicolinate reductase: Metbo_1905.
(5) 2,3,4,5-Tetrahydrodipicolinate <=> LL-2,6-Diaminoheptanedioate. LL-2,6-Diaminoheptanedioate + 2-Oxoglutarate <=> 2,3,4,5-Tetrahydrodipicolinate + L-Glutamate + H2O (R07613, EC 2.6.1.83). Catalysed by LL-diaminopimelate aminotransferase: Metbo_0824.
(6) LL-2,6-Diaminoheptanedioate <=> meso-2,6-Diaminoheptanedioate (R02735, EC 5.1.1.7). Catalysed by diaminopimelate epimerase: Metbo_0118.
(7) meso-2,6-Diaminoheptanedioate => L-Lysine. meso-2,6-Diaminoheptanedioate <=> L-Lysine + CO2 (R00451, EC 4.1.1.20). Catalysed by diaminopimelate decarboxylase: Metbo_0119.

Further reactions:
2-Oxoglutarate + Acetyl-CoA => (R)-2-Hydroxybutane-1,2,4-tricarboxylate. Acetyl-CoA + H2O + 2-Oxoglutarate <=> (R)-2-Hydroxybutane-1,2,4-tricarboxylate + CoA (R00271, EC 2.3.3.14). Catalysed by methanogen homocitrate synthase: Metbo_2071.
(R)-2-Hydroxybutane-1,2,4-tricarboxylate <=> (Z)-But-1-ene-1,2,4-tricarboxylate. (R)-2-Hydroxybutane-1,2,4-tricarboxylate <=> (Z)-But-1-ene-1,2,4-tricarboxylate + H2O (R03444, EC 4.2.1.114). Catalysed by methanogen homoaconitase large subunit: Metbo_2070; methanogen homoaconitase small subunit: Metbo_1944.
(Z)-But-1-ene-1,2,4-tricarboxylate <=> Homoisocitrate. Homoisocitrate <=> (Z)-But-1-ene-1,2,4-tricarboxylate + H2O (R04371, EC 4.2.1.114). Catalysed by methanogen homoaconitase large subunit: Metbo_2070; methanogen homoaconitase small subunit: Metbo_1944.
Homoisocitrate <=> 2-Oxoadipate. Homoisocitrate + NAD+ <=> 2-Oxoadipate + CO2 + NADH + H+ (R01934, EC 1.1.1.87). Catalysed by methanogen homoisocitrate dehydrogenase: Metbo_0581.
2-Oxoadipate <=> L-2-Aminoadipate. L-2-Aminoadipate + 2-Oxoglutarate <=> 2-Oxoadipate + L-Glutamate (R01939, EC 2.6.1.39). Catalysed by 2-aminoadipate transaminase: Metbo_0711.
N-Succinyl-2-L-amino-6-oxoheptanedioate <=> N-Succinyl-LL-2,6-diaminoheptanedioate. N-Succinyl-LL-2,6-diaminoheptanedioate + 2-Oxoglutarate <=> N-Succinyl-2-L-amino-6-oxoheptanedioate + L-Glutamate (R04475, EC 2.6.1.17). Catalysed by acetylornithine/N-succinyldiaminopimelate aminotransferase: Metbo_0120.
meso-2,6-Diaminoheptanedioate => UDP-N-acetylmuramoyl-L-alanyl-gamma-D-glutamyl-meso-2,6-diaminopimelate. ATP + UDP-N-acetylmuramoyl-L-alanyl-D-glutamate + meso-2,6-Diaminoheptanedioate <=> ADP + Orthophosphate + UDP-N-acetylmuramoyl-L-alanyl-gamma-D-glutamyl-meso-2,6-diaminopimelate (R02788, EC 6.3.2.13). Catalysed by UDP-N-acetylmuramoyl-L-alanyl-D-glutamate--2,6-diaminopimelate ligase: Metbo_2215.
L-Homoserine <=> L-Aspartate 4-semialdehyde. L-Homoserine + NAD+ <=> L-Aspartate 4-semialdehyde + NADH + H+ (R01773, EC 1.1.1.3). Catalysed by homoserine dehydrogenase: Metbo_1173, Metbo_0288.
L-Homoserine <=> L-Aspartate 4-semialdehyde. L-Homoserine + NADP+ <=> L-Aspartate 4-semialdehyde + NADPH + H+ (R01775, EC 1.1.1.3). Catalysed by homoserine dehydrogenase: Metbo_1173, Metbo_0288.

Modules complete in this genome:
Lysine biosynthesis, DAP aminotransferase pathway, aspartate => lysine (M00527)
2-Oxocarboxylic acid chain extension, 2-oxoglutarate => 2-oxoadipate => 2-oxopimelate => 2-oxosuberate (M00608)
